One subsystem of Aliivibrio_finisterrensis_MAG_01_testmultiplegenomes (TheMEMOLab/SalmonMicrobialGenomeAtlas_SMGA), a genome-scale metabolic model of Aliivibrio finisterrensis: 11 reactions and 8 genes.
The model file names no subsystems; reactions are grouped by the subsystem or pathway that their identifiers have in BiGG, VMH, KEGG or MetaCyc, so a group may be only a fragment of its pathway.

1. CTP 2 C Methyl D erythritol 4 phosphate cytidylyltransferase, EC 2.7.7.60
   CTP + 2-C-methyl-D-erythritol 4-phosphate => Diphosphate + 4-(cytidine 5'-diphospho)-2-C-methyl-D-erythritol  (cytosol)
   Genes: Aliivibrio_finisterrensis_MAG_01__testmultiplegenomes.RAST.CDS.186

2. ATP 4 Cytidine 5 diphospho 2 C methyl D erythritol 2 phosphotransferase, EC 2.7.1.148
   ATP + 4-(cytidine 5'-diphospho)-2-C-methyl-D-erythritol => H+ + ADP + 2-phospho-4-(cytidine 5'-diphospho)-2-C-methyl-D-erythritol  (cytosol)
   Genes: Aliivibrio_finisterrensis_MAG_01__testmultiplegenomes.RAST.CDS.556

3. 2 Phospho 4 cytidine 5 diphospho 2 C methyl D erythritol CMP lyase cyclizing, EC 4.6.1.12
   2-phospho-4-(cytidine 5'-diphospho)-2-C-methyl-D-erythritol <=> CMP + 2-C-methyl-D-erythritol 2,4-cyclodiphosphate  (cytosol)
   Genes: Aliivibrio_finisterrensis_MAG_01__testmultiplegenomes.RAST.CDS.185

4. 1 Deoxy D xylulose 5 phosphate isomeroreductase, EC 1.1.1.267
   Nicotinamide adenine dinucleotide phosphate + 2-C-methyl-D-erythritol 4-phosphate <=> H+ + Nicotinamide adenine dinucleotide phosphate - reduced + 1-deoxy-D-xylulose 5-phosphate  (cytosol)
   Genes: Aliivibrio_finisterrensis_MAG_01__testmultiplegenomes.RAST.CDS.816

5. isopentenyl diphosphate NADP plus oxidoreductase, EC 1.17.1.2
   H+ + Nicotinamide adenine dinucleotide phosphate - reduced + 1-hydroxy-2-methyl-2-(E)-butenyl 4-diphosphate => H2O + Nicotinamide adenine dinucleotide phosphate + Isopentenyl diphosphate  (cytosol)
   Genes: Aliivibrio_finisterrensis_MAG_01__testmultiplegenomes.RAST.CDS.1430

6. Isopentenyl diphosphate delta3 delta2 isomerase, EC 5.3.3.2
   Isopentenyl diphosphate <=> Dimethylallyl diphosphate  (cytosol)
   Genes: Aliivibrio_finisterrensis_MAG_01__testmultiplegenomes.RAST.CDS.337

7. GPPSYN RXN, EC 2.5.1.1
   Isopentenyl diphosphate + Dimethylallyl diphosphate => H+ + Diphosphate + Geranyl diphosphate  (cytosol)
   Genes: Aliivibrio_finisterrensis_MAG_01__testmultiplegenomes.RAST.CDS.897

8. Geranyl diphosphate isopentenyl diphosphate geranyltrans transferase, EC 2.5.1.10
   Isopentenyl diphosphate + Geranyl diphosphate => H+ + Diphosphate + Farnesyl diphosphate  (cytosol)
   Genes: Aliivibrio_finisterrensis_MAG_01__testmultiplegenomes.RAST.CDS.897

9. 2E 6E farnesyl diphosphate isopentenyl diphosphate farnesyltranstransferase adding 5 isopentenyl units, EC 2.5.1.90
   5 Isopentenyl diphosphate + Farnesyl diphosphate => 5 H+ + 5 Diphosphate + All-trans-Octaprenyl diphosphate  (cytosol)
   Genes: Aliivibrio_finisterrensis_MAG_01__testmultiplegenomes.RAST.CDS.610

10. 2E 6E farnesyl diphosphate isopentenyl diphosphate cistransferase adding 8 isopentenyl units, EC 2.5.1.31
   7 Isopentenyl diphosphate + Trans,trans,cis-Geranylgeranyl diphosphate => 7 H+ + 7 Diphosphate + Undecaprenyl diphosphate  (cytosol)
   Genes: unknown gene

11. R08210, EC 1.17.1.2
   H+ + Nicotinamide adenine dinucleotide - reduced + 1-hydroxy-2-methyl-2-(E)-butenyl 4-diphosphate => H2O + Nicotinamide adenine dinucleotide + Dimethylallyl diphosphate  (cytosol)
   Genes: Aliivibrio_finisterrensis_MAG_01__testmultiplegenomes.RAST.CDS.1430

Genes: Aliivibrio_finisterrensis_MAG_01__testmultiplegenomes.RAST.CDS.337, Aliivibrio_finisterrensis_MAG_01__testmultiplegenomes.RAST.CDS.897, Aliivibrio_finisterrensis_MAG_01__testmultiplegenomes.RAST.CDS.186, Aliivibrio_finisterrensis_MAG_01__testmultiplegenomes.RAST.CDS.556, Aliivibrio_finisterrensis_MAG_01__testmultiplegenomes.RAST.CDS.185, Aliivibrio_finisterrensis_MAG_01__testmultiplegenomes.RAST.CDS.816, Aliivibrio_finisterrensis_MAG_01__testmultiplegenomes.RAST.CDS.1430, Aliivibrio_finisterrensis_MAG_01__testmultiplegenomes.RAST.CDS.610

Subsystem: Terpenoid backbone biosynthesis